3-deoxy-D-manno-octulosonate biosynthesis in Extensimonas vulgaris

Class: Carbohydrate biosynthesis. Proteins placed by automatic annotation (unreviewed entries).

Sub-pathway: 3-deoxy-D-manno-octulosonate from D-ribulose 5-phosphate
Step 2 of 3: 3-deoxy-8-phosphooctulonate synthase (EC 2.5.1.55). Genes: kdsA (DFR45_101517, A0A369ARI5)
  D-arabinose 5-phosphate + phosphoenolpyruvate + H2O = 3-deoxy-alpha-D-manno-2-octulosonate-8-phosphate + phosphate [RHEA:14053]
